A KEGG organism pathway
Organism: Parageobacillus toebii NBRC 107807 (Prokaryotes > Bacteria > Bacilli > Parageobacillus)
The steps and any description are KEGG's general ones. This genome's genes are matched to them by orthology.

Reaction sequence 1 (genes listed for only part of it):
(1) Pyruvate => (R)-2-Methylmalate. Reaction R07399. No gene is listed for this step.
(2) (R)-2-Methylmalate <=> 2-Methylmaleate. (R)-2-Methylmalate <=> 2-Methylmaleate + H2O (R03896, EC 4.2.1.35). Catalysed by 3-isopropylmalate/(R)-2-methylmalate dehydratase large subunit: leuC (DER53_00835); 3-isopropylmalate/(R)-2-methylmalate dehydratase small subunit: leuD (DER53_00830).
(3) 2-Methylmaleate <=> D-erythro-3-Methylmalate. 2-Methylmaleate + H2O <=> D-erythro-3-Methylmalate (R03898, EC 4.2.1.35). Catalysed by 3-isopropylmalate/(R)-2-methylmalate dehydratase large subunit: leuC; 3-isopropylmalate/(R)-2-methylmalate dehydratase small subunit: leuD.
(4) D-erythro-3-Methylmalate <=> 2-Oxobutanoate. 2-Oxobutanoate + CO2 + NADH + H+ <=> D-erythro-3-Methylmalate + NAD+ (R00994, EC 1.1.1.85). Catalysed by 3-isopropylmalate dehydrogenase: leuB (DER53_00840).

Further reactions:
- Pyruvate => (S)-2-Acetolactate. (S)-2-Acetolactate + CO2 <=> 2 Pyruvate (R00226, EC 2.2.1.6). Catalysed by acetolactate synthase I/II/III large subunit: ilvB (DER53_00860), DER53_06525; acetolactate synthase I/III small subunit: ilvN (DER53_00855).
- Itaconate <=> Itaconyl-CoA. ATP + Itaconate + CoA <=> ADP + Orthophosphate + Itaconyl-CoA (R02404, EC 6.2.1.5). Catalysed by succinyl-CoA synthetase alpha subunit: sucD (DER53_10070); succinyl-CoA synthetase beta subunit: sucC (DER53_10065).

Name of this pathway: C5-Branched dibasic acid metabolism - Parageobacillus toebii NBRC 107807
KEGG pathway ptb00660
Class: Metabolism > Carbohydrate metabolism
